Multi-process regulation > TOR (Target Of Rapamycin) signalling
Triticum turgidum, MapMan bin assignment (PLAZA 5.0)

Identifier: 27.10
Parent bin: Multi-process regulation
Child terms with annotated genes: Multi-process regulation > TOR (Target Of Rapamycin) signalling > TORC complex (6); Multi-process regulation > TOR (Target Of Rapamycin) signalling > TOR kinase substrates (9); Multi-process regulation > TOR (Target Of Rapamycin) signalling > protein kinase (YAK1) (4)

Multi-process regulation > TOR (Target Of Rapamycin) signalling > TORC complex (6):
TRITD5Bv1G093610, TRITD1Av1G145560, TRITD5Av1G112920, TRITD4Bv1G007430, TRITD4Av1G199620, TRITD1Bv1G137350

Multi-process regulation > TOR (Target Of Rapamycin) signalling > TOR kinase substrates (9):
TRITD2Av1G028050, TRITD2Av1G206930, TRITD2Bv1G036250, TRITD2Bv1G170510, TRITD4Av1G024400, TRITD4Av1G069840, TRITD4Bv1G106490, TRITD7Av1G164340, TRITD7Bv1G121290

Multi-process regulation > TOR (Target Of Rapamycin) signalling > protein kinase (YAK1) (4):
TRITD2Av1G252200, TRITD2Bv1G213620, TRITD6Av1G171340, TRITD6Bv1G158320
